A KEGG organism pathway
Organism: Punctularia strigosozonata (Eukaryotes > Fungi > Basidiomycetes > Agaricomycetes)
Genes are placed on KEGG's reference pathway by orthology. The organism may not use every step.

[Reaction sequence 1 (genes listed for only part of it)]
Step 1: Palmitoyl-CoA => trans-Hexadec-2-enoyl-CoA. Palmitoyl-CoA + FAD <=> trans-Hexadec-2-enoyl-CoA + FADH2 (R01279, EC 1.3.3.6, 1.3.8.7). Catalysed by acyl-CoA oxidase: PUNSTDRAFT_127660, PUNSTDRAFT_131278, PUNSTDRAFT_64010; acyl-CoA dehydrogenase: PUNSTDRAFT_100404.
Step 2: trans-Hexadec-2-enoyl-CoA <=> (S)-3-Hydroxyhexadecanoyl-CoA. (S)-3-Hydroxyhexadecanoyl-CoA <=> trans-Hexadec-2-enoyl-CoA + H2O (R04738, EC 4.2.1.17). Catalysed by enoyl-CoA hydratase: PUNSTDRAFT_118995.
Step 3: (S)-3-Hydroxyhexadecanoyl-CoA <=> 3-Oxopalmitoyl-CoA. Reaction R04737. No gene is listed for this step.
Step 4: 3-Oxopalmitoyl-CoA <=> Tetradecanoyl-CoA + Acetyl-CoA. Tetradecanoyl-CoA + Acetyl-CoA <=> CoA + 3-Oxopalmitoyl-CoA (R03991, EC 2.3.1.16). Catalysed by acetyl-CoA acyltransferase 1: PUNSTDRAFT_101172, PUNSTDRAFT_117406, PUNSTDRAFT_117650.
Step 5: Tetradecanoyl-CoA => trans-Tetradec-2-enoyl-CoA. Tetradecanoyl-CoA + FAD <=> trans-Tetradec-2-enoyl-CoA + FADH2 (R03990, EC 1.3.3.6, 1.3.8.7). Catalysed by acyl-CoA oxidase: PUNSTDRAFT_127660, PUNSTDRAFT_131278, PUNSTDRAFT_64010; acyl-CoA dehydrogenase: PUNSTDRAFT_100404.
Step 6: trans-Tetradec-2-enoyl-CoA <=> (S)-3-Hydroxytetradecanoyl-CoA. (S)-3-Hydroxytetradecanoyl-CoA <=> trans-Tetradec-2-enoyl-CoA + H2O (R04740, EC 4.2.1.17). Catalysed by enoyl-CoA hydratase: PUNSTDRAFT_118995.
Step 7: (S)-3-Hydroxytetradecanoyl-CoA <=> 3-Oxotetradecanoyl-CoA. Reaction R04739. No gene is listed for this step.
Step 8: 3-Oxotetradecanoyl-CoA <=> Lauroyl-CoA + Acetyl-CoA. Lauroyl-CoA + Acetyl-CoA <=> CoA + 3-Oxotetradecanoyl-CoA (R03858, EC 2.3.1.16). Catalysed by acetyl-CoA acyltransferase 1: PUNSTDRAFT_101172, PUNSTDRAFT_117406, PUNSTDRAFT_117650.
Step 9: Lauroyl-CoA => 2-trans-Dodecenoyl-CoA. Lauroyl-CoA + FAD <=> 2-trans-Dodecenoyl-CoA + FADH2 (R03857, EC 1.3.3.6, 1.3.8.7). Catalysed by acyl-CoA oxidase: PUNSTDRAFT_127660, PUNSTDRAFT_131278, PUNSTDRAFT_64010; acyl-CoA dehydrogenase: PUNSTDRAFT_100404.
Step 10: 2-trans-Dodecenoyl-CoA <=> (S)-3-Hydroxydodecanoyl-CoA. (S)-3-Hydroxydodecanoyl-CoA <=> 2-trans-Dodecenoyl-CoA + H2O (R04170, EC 4.2.1.17). Catalysed by enoyl-CoA hydratase: PUNSTDRAFT_118995.
Step 11: (S)-3-Hydroxydodecanoyl-CoA <=> 3-Oxododecanoyl-CoA. Reaction R04741. No gene is listed for this step.
Step 12: 3-Oxododecanoyl-CoA <=> Decanoyl-CoA + Acetyl-CoA. Decanoyl-CoA + Acetyl-CoA <=> CoA + 3-Oxododecanoyl-CoA (R04742, EC 2.3.1.16). Catalysed by acetyl-CoA acyltransferase 1: PUNSTDRAFT_101172, PUNSTDRAFT_117406, PUNSTDRAFT_117650.
Step 13: Decanoyl-CoA => trans-Dec-2-enoyl-CoA. Decanoyl-CoA + FAD <=> trans-Dec-2-enoyl-CoA + FADH2 (R04754, EC 1.3.3.6, 1.3.8.7). Catalysed by acyl-CoA oxidase: PUNSTDRAFT_127660, PUNSTDRAFT_131278, PUNSTDRAFT_64010; acyl-CoA dehydrogenase: PUNSTDRAFT_100404.
Step 14: trans-Dec-2-enoyl-CoA <=> (S)-Hydroxydecanoyl-CoA. (S)-Hydroxydecanoyl-CoA <=> trans-Dec-2-enoyl-CoA + H2O (R04744, EC 4.2.1.17). Catalysed by enoyl-CoA hydratase: PUNSTDRAFT_118995.
Step 15: (S)-Hydroxydecanoyl-CoA <=> 3-Oxodecanoyl-CoA. Reaction R04743. No gene is listed for this step.
Step 16: 3-Oxodecanoyl-CoA <=> Octanoyl-CoA + Acetyl-CoA. Octanoyl-CoA + Acetyl-CoA <=> CoA + 3-Oxodecanoyl-CoA (R03778, EC 2.3.1.16). Catalysed by acetyl-CoA acyltransferase 1: PUNSTDRAFT_101172, PUNSTDRAFT_117406, PUNSTDRAFT_117650.
Step 17: Octanoyl-CoA => trans-Oct-2-enoyl-CoA. Octanoyl-CoA + FAD <=> trans-Oct-2-enoyl-CoA + FADH2 (R03777, EC 1.3.3.6, 1.3.8.7). Catalysed by acyl-CoA oxidase: PUNSTDRAFT_127660, PUNSTDRAFT_131278, PUNSTDRAFT_64010; acyl-CoA dehydrogenase: PUNSTDRAFT_100404.
Step 18: trans-Oct-2-enoyl-CoA <=> (S)-3-Hydroxyoctanoyl-CoA. (S)-3-Hydroxyoctanoyl-CoA <=> trans-Oct-2-enoyl-CoA + H2O (R04746, EC 4.2.1.17). Catalysed by enoyl-CoA hydratase: PUNSTDRAFT_118995.
Step 19: (S)-3-Hydroxyoctanoyl-CoA <=> 3-Oxooctanoyl-CoA. Reaction R04745. No gene is listed for this step.
Step 20: 3-Oxooctanoyl-CoA <=> Hexanoyl-CoA + Acetyl-CoA. Hexanoyl-CoA + Acetyl-CoA <=> CoA + 3-Oxooctanoyl-CoA (R04747, EC 2.3.1.16). Catalysed by acetyl-CoA acyltransferase 1: PUNSTDRAFT_101172, PUNSTDRAFT_117406, PUNSTDRAFT_117650.
Step 21: Hexanoyl-CoA => trans-Hex-2-enoyl-CoA. Hexanoyl-CoA + FAD <=> trans-Hex-2-enoyl-CoA + FADH2 (R04751, EC 1.3.3.6, 1.3.8.5, 1.3.8.7). Catalysed by acyl-CoA oxidase: PUNSTDRAFT_127660, PUNSTDRAFT_131278, PUNSTDRAFT_64010; acyl-CoA dehydrogenase: PUNSTDRAFT_100404; short-chain 2-methylacyl-CoA dehydrogenase: PUNSTDRAFT_132268.
Step 22: trans-Hex-2-enoyl-CoA <=> (S)-Hydroxyhexanoyl-CoA. (S)-Hydroxyhexanoyl-CoA <=> trans-Hex-2-enoyl-CoA + H2O (R04749, EC 4.2.1.17). Catalysed by enoyl-CoA hydratase: PUNSTDRAFT_118995.
Step 23: (S)-Hydroxyhexanoyl-CoA <=> 3-Oxohexanoyl-CoA. Reaction R04748. No gene is listed for this step.
Step 24: 3-Oxohexanoyl-CoA <=> Butanoyl-CoA + Acetyl-CoA. Acetyl-CoA + Butanoyl-CoA <=> CoA + 3-Oxohexanoyl-CoA (R01177, EC 2.3.1.16, 2.3.1.9). Catalysed by acetyl-CoA C-acetyltransferase: PUNSTDRAFT_119608, PUNSTDRAFT_133900; acetyl-CoA acyltransferase 1: PUNSTDRAFT_101172, PUNSTDRAFT_117406, PUNSTDRAFT_117650.
Step 25: Butanoyl-CoA => Crotonoyl-CoA. Butanoyl-CoA + FAD <=> FADH2 + Crotonoyl-CoA (R01175, EC 1.3.3.6, 1.3.8.7). Catalysed by acyl-CoA oxidase: PUNSTDRAFT_127660, PUNSTDRAFT_131278, PUNSTDRAFT_64010; acyl-CoA dehydrogenase: PUNSTDRAFT_100404; short-chain 2-methylacyl-CoA dehydrogenase: PUNSTDRAFT_132268.
Step 26: Crotonoyl-CoA <=> (S)-3-Hydroxybutanoyl-CoA. (S)-3-Hydroxybutanoyl-CoA <=> Crotonoyl-CoA + H2O (R03026, EC 4.2.1.17). Catalysed by enoyl-CoA hydratase: PUNSTDRAFT_118995.
Step 27: (S)-3-Hydroxybutanoyl-CoA <=> Acetoacetyl-CoA. Reaction R01975. No gene is listed for this step.
Step 28: Acetoacetyl-CoA <=> Acetyl-CoA. 2 Acetyl-CoA <=> CoA + Acetoacetyl-CoA (R00238, EC 2.3.1.16, 2.3.1.9). Catalysed by acetyl-CoA C-acetyltransferase: PUNSTDRAFT_119608, PUNSTDRAFT_133900; acetyl-CoA acyltransferase 1: PUNSTDRAFT_101172, PUNSTDRAFT_117406, PUNSTDRAFT_117650.

[Further reactions]
  Hexadecanoic acid <=> Palmitoyl-CoA. ATP + Hexadecanoic acid + CoA <=> AMP + Palmitoyl-CoA + Diphosphate (R01280, EC 6.2.1.3). Catalysed by long-chain-fatty-acid---CoA ligase: PUNSTDRAFT_122512, PUNSTDRAFT_47052, PUNSTDRAFT_69606, PUNSTDRAFT_70178.
  Glutaryl-CoA => Crotonoyl-CoA. Glutaryl-CoA + FAD <=> FADH2 + Crotonoyl-CoA + CO2 (R02487, EC 1.3.8.6). Catalysed by glutaryl-CoA dehydrogenase: PUNSTDRAFT_54001.
  cis,cis-3,6-Dodecadienoyl-CoA <=> trans,cis-Lauro-2,6-dienoyl-CoA (R04756, EC 5.3.3.8). Catalysed by Delta3-Delta2-enoyl-CoA isomerase: PUNSTDRAFT_71810.
  Primary alcohol <=> Aldehyde. Primary alcohol + NAD+ <=> Aldehyde + NADH + H+ (R00623, EC 1.1.1.1). Catalysed by S-(hydroxymethyl)glutathione dehydrogenase / alcohol dehydrogenase: PUNSTDRAFT_51019; alcohol dehydrogenase, propanol-preferring: PUNSTDRAFT_103311, PUNSTDRAFT_143118.
  Aldehyde <=> Fatty acid. Aldehyde + NAD+ + H2O <=> Fatty acid + NADH + H+ (R00631, EC 1.2.1.3). Catalysed by aldehyde dehydrogenase (NAD+): PUNSTDRAFT_109337, PUNSTDRAFT_109421, PUNSTDRAFT_132791, PUNSTDRAFT_52933; aldehyde dehydrogenase family 7 member A1: PUNSTDRAFT_80903.
  Fatty acid => alpha-Hydroxy fatty acid. [Reduced NADPH---hemoprotein reductase] + Fatty acid + Oxygen <=> alpha-Hydroxy fatty acid + [Oxidized NADPH---hemoprotein reductase] + H2O (R04121, EC 1.14.14.1). Catalysed by cytochrome P450 / NADPH-cytochrome P450 reductase: PUNSTDRAFT_124551, PUNSTDRAFT_99617.

[Compounds on the reference map, across all species]
CoA; Acetyl-CoA; Aldehyde; Butanoyl-CoA; Palmitoyl-CoA; Fatty acid; Primary alcohol; Acyl-carrier protein; Hexadecanoic acid; Acetoacetyl-CoA; Reduced rubredoxin; Oxidized rubredoxin; Glutarate; Hexadecanal; Glutaryl-CoA; Long-chain fatty acid; 1-Hexadecanol; Crotonoyl-CoA; (S)-3-Hydroxybutanoyl-CoA; Alkane; Lauroyl-CoA; Octanoyl-CoA; Tetradecanoyl-CoA; L-Palmitoylcarnitine; 2-trans-Dodecenoyl-CoA; omega-Hydroxy fatty acid; (R)-3-Hydroxybutanoyl-CoA; alpha-Hydroxy fatty acid; (S)-3-Hydroxyhexadecanoyl-CoA; 3-Oxopalmitoyl-CoA; (S)-3-Hydroxytetradecanoyl-CoA; 3-Oxotetradecanoyl-CoA; (S)-3-Hydroxydodecanoyl-CoA; 3-Oxododecanoyl-CoA; (S)-Hydroxydecanoyl-CoA; 3-Oxodecanoyl-CoA; (S)-3-Hydroxyoctanoyl-CoA; 3-Oxooctanoyl-CoA; (S)-Hydroxyhexanoyl-CoA; 3-Oxohexanoyl-CoA; Hexanoyl-CoA; trans-Hex-2-enoyl-CoA; trans-Hexadec-2-enoyl-CoA; trans-Tetradec-2-enoyl-CoA; Decanoyl-CoA; trans-Dec-2-enoyl-CoA; trans-Oct-2-enoyl-CoA; trans,cis-Lauro-2,6-dienoyl-CoA; cis,cis-3,6-Dodecadienoyl-CoA; Long-chain acyl-[acyl-carrier protein]

Name of this pathway: Fatty acid degradation - Punctularia strigosozonata
KEGG pathway psq00071
Class: Metabolism > Lipid metabolism

[Modules complete in this genome]
  beta-Oxidation, acyl-CoA synthesis (M00086)

[Related pathways]
  Citrate cycle (TCA cycle); Fatty acid biosynthesis; Fatty acid elongation; Glycerolipid metabolism; Glyoxylate and dicarboxylate metabolism; Butanoate metabolism
